# starch and sucrose metabolic pathway

Organism: Canis lupus familiaris
Source: Rat Genome Database Pathway Ontology annotations
Evidence codes: ISO sequence orthology

Those metabolic reactions involved in the synthesis, utilization and/or degradation of starch and sucrose, as depicted in the KEGG diagram. Starch is a polysaccharide produced by all green plants and is an important carbohydrate in the human diet. Sucrose, or the table sugar is a disaccharide of glucose and fructose that is produced by plants and cyanobacteria.

Genes annotated directly: ISO from SMPDB (14):
PGM1, UGDH, SI, PYGL, GPI, UGP2, PGM2L1, GCK, HK2, GBE1, AGL, GYS2, GUSB, MGAM

Identifier: PW:0000151
Parent terms: is a carbohydrate metabolic pathway
